Pseudomonas chlororaphis PA23

Carbohydrate-active enzymes of this genome, by CAZy family (locus or protein name [GenBank protein]).
Taxonomy ID: 587753
Lineage: cellular organisms; Bacteria; Pseudomonadati; Pseudomonadota; Gammaproteobacteria; Pseudomonadales; Pseudomonadaceae; Pseudomonas; group; Pseudomonas chlororaphis
Glycoside Hydrolases (GH) in 34 proteins; GlycosylTransferases (GT) in 48 proteins; Polysaccharide Lyases (PL) in 2 proteins; Carbohydrate Esterases (CE) in 4 proteins; Auxiliary Activitys (AA) in 3 proteins; Carbohydrate-Binding Modules (CBM) in 10 proteins

GH3
  EY04_06195 [AIC18494.1]
  EY04_09395 [AIC19109.1]
GH13
  EY04_13555 [AIC19892.1]
  EY04_13560 [AIC19893.1]
  EY04_13625 [AIC19904.1]
  EY04_25120 [AIC22077.1]
GH17
  EY04_08110 [AIC18861.1]
GH17+GT2
  EY04_05165 [AIC18296.1]
GH18
  EY04_16355 [AIC20419.1]
GH18+CBM12
  EY04_09860 [AIC19184.1]
GH19
  EY04_05590 [AIC18378.1]
  EY04_06795 [AIC18608.1]
GH23
  EY04_04730 [AIC18210.1]
  EY04_09330 [AIC19096.1]
  EY04_21665 [AIC21423.1]
GH23+CBM50+CBM50
  EY04_12985 [AIC19783.1]
GH39
  EY04_26860 [AIC22411.1]
GH50
  EY04_05855 [AIC18429.1]
GH68
  EY04_25410 [AIC22134.1]
GH73
  EY04_07590 [AIC18759.1]
GH77
  EY04_13630 [AIC19905.1]
GH102
  EY04_31665 [AIC23314.1]
GH103
  EY04_28140 [AIC22630.1]
  EY04_28175 [AIC22637.1]
GH186
  EY04_01435 [AIC17575.1]
  EY04_04925 (MdoD) [AIC18248.1]
GHnc
  EY04_14265 [AIC20027.1]
  EY04_18950 [AIC20910.1]
  EY04_08595 [AIC18954.1]
  EY04_28170 [AIC22636.1]
GT2
  EY04_01440 [AIC17576.1]
  EY04_21825 [AIC21451.1]
  EY04_14210 [AIC20016.1]
  EY04_04515 [AIC18168.1]
  EY04_14215 [AIC20017.1]
  EY04_14445 [AIC20063.1]
  EY04_00315 [AIC17361.1]
  EY04_01740 [AIC17636.1]
  EY04_24990 [AIC22051.1]
  EY04_26840 [AIC22407.1]
GT2+GT2
  EY04_07605 [AIC18762.1]
  EY04_07645 [AIC18770.1]
GT4
  EY04_29610 [AIC22915.1]
  EY04_26865 [AIC22412.1]
  EY04_29615 [AIC22916.1]
  EY04_24380 [AIC21933.1]
  EY04_01915 [AIC17670.1]
  EY04_01885 [AIC17664.1]
  EY04_01940 [AIC17675.1]
  EY04_04115 [AIC18090.1]
  EY04_14225 [AIC20019.1]
  EY04_21790 [AIC21446.1]
  EY04_26855 [AIC22410.1]
  EY04_26870 [AIC22413.1]
  EY04_29650 [AIC22923.1]
  EY04_29655 [AIC22924.1]
  EY04_29620 [AIC22917.1]
GT5
  EY04_13640 [AIC19907.1]
GT9
  EY04_01880 [AIC17663.1]
  EY04_01875 [AIC17662.1]
GT19
  EY04_05280 [AIC18319.1]
GT28
  EY04_25655 (MurG) [AIC22182.1]
GT30
  EY04_02000 [AIC17687.1]
GT35
  EY04_01320 [AIC17553.1]
GT51
  EY04_31355 (MtgA) [AIC23252.1]
  EY04_26645 [AIC22369.1]
  EY04_01590 [AIC17606.1]
  EY04_02720 [AIC17828.1]
GT73
  EY04_32260 [AIC23428.1]
GT83
  EY04_14430 [AIC20060.1]
GT104
  EY04_21550 [AIC21400.1]
GT119
  EY04_25660 [AIC22183.1]
  EY04_28180 [AIC22638.1]
GT121
  EY04_01950 [AIC17677.1]
  EY04_14220 [AIC20018.1]
GTnc
  EY04_07665 [AIC18774.1]
  EY04_16485 [AIC20445.1]
PL5
  EY04_04485 (AlgL) [AIC18162.1]
PL7
  EY04_31725 [AIC23326.1]
CE4
  EY04_22145 [AIC21514.1]
CE4+GH153
  EY04_00310 (PgaB) [AIC17360.1]
CE9
  EY04_04760 [AIC18216.1]
CE11
  EY04_25625 [AIC22176.1]
AA10
  EY04_09855 [AIC19183.1]
  EY04_16360 [AIC20420.1]
AA10+CBM73
  EY04_26160 [AIC22280.1]
CBM48+GH13
  EY04_13565 [AIC19894.1]
  EY04_13615 [AIC19902.1]
  EY04_13635 [AIC19906.1]
CBM50
  EY04_00910 [AIC17474.1]
  EY04_02150 [AIC17717.1]
  EY04_29375 [AIC22868.1]
  EY04_05365 [AIC18336.1]